MapMan bin: Chromatin organisation > DNA methylation > RNA-directed DNA methylation (RdDM) pathway > DNA methylation accessory complex (DDR) > component DRD1
Species: Lolium perenne
Database: MapMan bin assignment (PLAZA 5.0)
Identifier: 12.5.1.14.1
Parent bin: Chromatin organisation > DNA methylation > RNA-directed DNA methylation (RdDM) pathway > DNA methylation accessory complex (DDR)

Genes assigned to this bin (3):
- V3.Lp_chr6_0G19970
- V3.Lp_chr4_0G25720
- V3.Lp_chr2_0G10682
